Organism: Paracoccus sanguinis. Proteins placed by automatic annotation (unreviewed entries).

Sub-pathway: (R)-lactate from methylglyoxal
Step 2 of 2: hydroxyacylglutathione hydrolase (EC 3.1.2.6). Genes: gloB (SAMN05444276_10677, A0A1H3BLC5)
  an S-(2-hydroxyacyl)glutathione + H2O = a 2-hydroxy carboxylate + glutathione + H(+) [RHEA:21864]

Pathway: methylglyoxal degradation (secondary metabolite metabolism) in Paracoccus sanguinis.
